Organism: Ascochyta lentis. Proteins placed by automatic annotation (unreviewed entries).

Sub-pathway: L-serine from 3-phospho-D-glycerate
Step 1 of 3: phosphoglycerate dehydrogenase (EC 1.1.1.95). Genes: EKO04_006806 (A0A8H7J3V0), EKO04_004453 (A0A8H7MIL7)
  (2R)-3-phosphoglycerate + NAD(+) = 3-phosphooxypyruvate + NADH + H(+) [RHEA:12641]
Step 2 of 3: phosphoserine transaminase (EC 2.6.1.52). Genes: EKO04_000205 (A0A8H7MN50)
  O-phospho-L-serine + 2-oxoglutarate = 3-phosphooxypyruvate + L-glutamate [RHEA:14329]
  4-(phosphooxy)-L-threonine + 2-oxoglutarate = (R)-3-hydroxy-2-oxo-4-phosphooxybutanoate + L-glutamate [RHEA:16573]

Not placed at a step:
Other members. Genes: EKO04_011154 (A0A8H7MDH9)

Pathway: L-serine biosynthesis (amino-acid biosynthesis) in Ascochyta lentis.
